Organism: Gemmobacter megaterium. Proteins placed by automatic annotation (unreviewed entries).

Sub-pathway: dimethylallyl diphosphate from (2E)-4-hydroxy-3-methylbutenyl diphosphate
Step 1 of 1: 4-hydroxy-3-methylbut-2-enyl diphosphate reductase (EC 1.17.7.4). Genes: ispH (SAMN05421774_102653, A0A1N7MFY9)
  isopentenyl diphosphate + 2 oxidized [2Fe-2S]-[ferredoxin] + H2O = (2E)-4-hydroxy-3-methylbut-2-enyl diphosphate + 2 reduced [2Fe-2S]-[ferredoxin] + 2 H(+) [RHEA:24488]
  dimethylallyl diphosphate + 2 oxidized [2Fe-2S]-[ferredoxin] + H2O = (2E)-4-hydroxy-3-methylbut-2-enyl diphosphate + 2 reduced [2Fe-2S]-[ferredoxin] + 2 H(+) [RHEA:24825]

Sub-pathway: dimethylallyl diphosphate from isopentenyl diphosphate
Step 1 of 1: isopentenyl-diphosphate Delta-isomerase (EC 5.3.3.2). Genes: idi (SAMN05421774_105226, A0A1N7PFX3)
  isopentenyl diphosphate = dimethylallyl diphosphate [RHEA:23284]

Pathway: dimethylallyl diphosphate biosynthesis (isoprenoid biosynthesis) in Gemmobacter megaterium.
